One subsystem of Path2Models BMID000000141242, a genome-scale metabolic model of Helicobacter acinonychis (strain Sheeba): 19 reactions and 12 genes.
The model assigns no subsystems; reactions are grouped by the KEGG pathway of their KEGG reaction, so a group may be only a fragment of its pathway. Arrows are two-way because the pipeline did not curate directions.

1. CDP-diacylglycerol:L-serine 3-phosphatidyltransferase, EC 2.7.8.8
   H(+) + CMP + 3-sn-phosphatidyl-L-serine <-> a CDP-diacylglycerol + L-serine  (intracellular)
   Genes: pssA [Hac_1181]
   KEGG R01800

2. CTP:phosphatidate cytidyltransferase, EC 2.7.7.41
   H(+) + diphosphate(3-) + a CDP-diacylglycerol <-> H(+) + a 1,2-diacylglycerol-3-phosphate + CTP(3-)  (intracellular)
   Genes: HAC_RS06375 [Hac_1504]
   KEGG R01799

3. acyl-CoA:1-acyl-sn-glycerol-3-phosphate 2-O-acyltransferase, EC 2.3.1.51
   a 1,2-diacylglycerol-3-phosphate + CoA <-> 1-acyl-sn-glycerol 3-phosphate + acyl-CoA  (intracellular)
   Genes: HAC_RS01240 [Hac_0277]
   KEGG R02241

4. acyl-CoA:sn-glycerol-3-phosphate 1-O-acyltransferase, EC 2.3.1.15
   CoA + 1-acyl-sn-glycerol 3-phosphate <-> acyl-CoA + sn-glycerol 3-phosphate(2-)  (intracellular)
   Genes: plsY [Hac_0075] or plsX [Hac_0386]
   KEGG R00851

5. sn-Glycerol-3-phosphate:NAD+ 2-oxidoreductase, EC 1.1.1.261, 1.1.1.8, 1.1.1.94
   H(+) + NADH(2-) + glycerone phosphate <-> sn-glycerol 3-phosphate(2-) + NAD(+)  (intracellular)
   Genes: HAC_RS04450 [Hac_1037]
   KEGG R00842

6. sn-Glycerol-3-phosphate:NADP+ 2-oxidoreductase, EC 1.1.1.261, 1.1.1.94
   H(+) + NADPH + glycerone phosphate <-> NADP(+) + sn-glycerol 3-phosphate(2-)  (intracellular)
   Genes: HAC_RS04450 [Hac_1037]
   KEGG R00844

7. Phosphatidylglycerophosphate phosphohydrolase, EC 3.1.3.27
   H2O + 3-(3-sn-phosphatidyl)-sn-glycerol 1-phosphate <-> sn-glycerol 3-phosphate(2-) + phosphate  (intracellular)
   Genes: HAC_RS02990 [Hac_0682]
   KEGG R02029

8. CDP-diacylglycerol:sn-glycerol-3-phosphate 3-phosphatidyltransferase, EC 2.7.8.5
   H(+) + CMP + 3-(3-sn-phosphatidyl)-sn-glycerol 1-phosphate <-> a CDP-diacylglycerol + sn-glycerol 3-phosphate(2-)  (intracellular)
   Genes: pgsA [Hac_1120]
   KEGG R01801

9. CDP-diacylglycerol phosphatidylhydrolase, EC 3.6.1.26
   H2O + a CDP-diacylglycerol <-> 2 H(+) + a 1,2-diacylglycerol-3-phosphate + CMP  (intracellular)
   Genes: cdh [Hac_1235]
   KEGG R01797

10. ATP:1,2-diacylglycerol 3-phosphotransferase, EC 2.7.1.107
   H(+) + a 1,2-diacylglycerol-3-phosphate + ADP <-> ATP + 1,2-diacyl-sn-glycerol  (intracellular)
   Genes: HAC_RS04115 [Hac_0960]
   KEGG R02240

11. 1,2-diacyl-sn-glycerol 3-phosphate phosphohydrolase, EC 3.1.3.4, 3.1.3.81
   1,2-diacyl-sn-glycerol + phosphate <-> a 1,2-diacylglycerol-3-phosphate + H2O  (intracellular)
   Genes: HAC_RS04115 [Hac_0960]
   KEGG R02239

12. CTP:1,2-diacyl-sn-glycerol 3-phosphotransferase, EC 2.7.1.174
   H(+) + a 1,2-diacylglycerol-3-phosphate + CDP <-> 1,2-diacyl-sn-glycerol + CTP(3-)  (intracellular)
   Genes: HAC_RS04115 [Hac_0960]
   KEGG R09944

13. L-1-phosphatidylethanolamine:L-serine phosphatidyltransferase, EC 2.7.8.29
   ethanolamine + 3-sn-phosphatidyl-L-serine <-> sn-glycero-3-phosphoethanolamine zwitterion + L-serine  (intracellular)
   Genes: HAC_RS00880 [Hac_0198]
   KEGG R07376

14. Phosphatidylethanolamine 2-acylhydrolase, EC 3.1.1.4
   H2O + sn-glycero-3-phosphoethanolamine zwitterion <-> H(+) + fatty acid anion + 1-acyl-sn-glycero-3-phosphoethanolamine  (intracellular)
   Genes: HAC_RS03525 [Hac_0820]
   KEGG R02053

15. Phosphatidylcholine 1-acylhydrolase, EC 3.1.1.32
   H(+) + 2-acylglycerophosphocholine + fatty acid anion <-> H(+) + a 1,2-diacyl-sn-glycero-3-phosphocholine + H2O  (intracellular)
   Genes: HAC_RS03525 [Hac_0820]
   KEGG R01314, R01316

16. Phosphatidylcholine 2-acylhydrolase, EC 3.1.1.4
   H(+) + fatty acid anion + 1-acylglycerophosphocholine <-> H(+) + a 1,2-diacyl-sn-glycero-3-phosphocholine + H2O  (intracellular)
   Genes: HAC_RS03525 [Hac_0820]
   KEGG R01313, R01315

17. Phosphatidylserine 1-acylhydrolase, EC 3.1.1.32
   H2O + 3-sn-phosphatidyl-L-serine <-> 2-acyl-sn-glycero-3-phosphoserine + fatty acid anion  (intracellular)
   Genes: HAC_RS03525 [Hac_0820]
   KEGG R04034

18. Phosphatidylethanolamine 1-acylhydrolase, EC 3.1.1.32
   H2O + sn-glycero-3-phosphoethanolamine zwitterion <-> H(+) + fatty acid anion + 2-acyl-sn-glycero-3-phosphoethanolamine  (intracellular)
   Genes: HAC_RS03525 [Hac_0820]
   KEGG R02054

19. Phsophatidyl-L-serine carboxy-lyase, EC 4.1.1.65
   H(+) + 3-sn-phosphatidyl-L-serine <-> CO(2) + sn-glycero-3-phosphoethanolamine zwitterion  (intracellular)
   Genes: HAC_RS00880 [Hac_0198]
   KEGG R02055

Genes: pssA, HAC_RS01240, plsY, plsX, HAC_RS04115, HAC_RS03525, HAC_RS04450, HAC_RS02990, HAC_RS06375, HAC_RS00880, cdh, pgsA

Subsystem: Glycerophospholipid metabolism